L-valine degradation in Caballeronia terrestris

Class: Amino-acid degradation. Proteins placed by automatic annotation (unreviewed entries).

Member: 3-hydroxyisobutyrate dehydrogenase (EC 1.1.1.31). Genes: AWB67_03087 (A0A158IZF3)
  3-hydroxy-2-methylpropanoate + NAD(+) = 2-methyl-3-oxopropanoate + NADH + H(+) [RHEA:17681]
